Organism: Thiohalobacter thiocyanaticus FOKN1, genome GCF_002356355.1 (Gammaproteobacteria); 8 of 12 orthologous groups of one pathway present.

- AtpA, FoF1-type ATP synthase, alpha subunit (COG0056; EC 7.1.2.2): CFK21_RS01115 (WP_096363903.1, 513 aa)
  ATP + H2O + 4 H(+)(in) = ADP + phosphate + 5 H(+)(out)
- AtpD, FoF1-type ATP synthase, beta subunit (COG0055; EC 7.1.2.2): CFK21_RS01125 (WP_096367433.1, 458 aa)
  ATP + H2O + 4 H(+)(in) = ADP + phosphate + 5 H(+)(out)
- AtpG, FoF1-type ATP synthase, gamma subunit (COG0224; EC 7.1.2.2): CFK21_RS01120 (WP_096363905.1, 286 aa)
  ATP + H2O + 4 H(+)(in) = ADP + phosphate + 5 H(+)(out)
- AtpH, FoF1-type ATP synthase, delta subunit (COG0712; EC 7.1.2.2): CFK21_RS01110 (WP_096363901.1, 178 aa)
  ATP + H2O + 4 H(+)(in) = ADP + phosphate + 5 H(+)(out)
- AtpC, FoF1-type ATP synthase, epsilon subunit (COG0355; EC 7.1.2.2): CFK21_RS01130 (WP_096363907.1, 139 aa)
  ATP + H2O + 4 H(+)(in) = ADP + phosphate + 5 H(+)(out)
- AtpB, FoF1-type ATP synthase, membrane subunit a (COG0356; EC 7.1.2.2): CFK21_RS01095 (WP_096363895.1, 289 aa)
  ATP + H2O + 4 H(+)(in) = ADP + phosphate + 5 H(+)(out)
- AtpF, FoF1-type ATP synthase, membrane subunit b or b' (COG0711; EC 7.1.2.2): CFK21_RS01105 (WP_096363899.1, 156 aa)
  ATP + H2O + 4 H(+)(in) = ADP + phosphate + 5 H(+)(out)
- AtpE, FoF1-type ATP synthase, membrane subunit c/Archaeal/vacuolar-type H+-ATPase, subunit K (COG0636; EC 7.1.2.2): CFK21_RS01100 (WP_096363897.1, 78 aa), CFK21_RS09830 (WP_096366495.1, 118 aa)
  ATP + H2O + 4 H(+)(in) = ADP + phosphate + 5 H(+)(out)
Not found in this genome: AtpI (COG3312), AtpZ (COG5336), Atp1 (COG5756), AtpR (COG5757)

Pathway or system: FoF1-type ATP synthase.
